One subsystem of 280871.6 (emmamglass/ProbioticsAndWomensHealth), a genome-scale metabolic model of Mycolicibacterium llatzerense: 31 reactions and 114 genes.
The model file names no subsystems; reactions are grouped by the subsystem or pathway that their identifiers have in BiGG, VMH, KEGG or MetaCyc, so a group may be only a fragment of its pathway.
The model names genes by KEGG entries, such as tco:Theco_1395. These are probably homologs, not this organism's own genes.

- Caffeoyl-CoA + S-Adenosyl-L-methionine <-> Feruloyl-CoA + S-Adenosyl-homocysteine + H+ in the cytosol. Caffeoyl-CoA O-methyltransferase (EC 2.1.1.104), encoded by tco:Theco_1395 or rrs:RoseRS_2965 or opr:Ocepr_0065.
- (3S)-3-Hydroxyadipyl-CoA <-> 5-Carboxy-2-pentenoyl-CoA + H2O in the cytosol. 2,3-Dehydroadipyl-Coa Hydratase (EC 4.2.1.17), encoded by mcht:MCHIJ_30330 or myv:G155_24340 or myn:MyAD_21190 or mrh:MycrhN_6066 or sphm:G432_06305 or myv:G155_07005 or mrh:MycrhN_0471 or sok:D0B54_16600 or mter:4434518_04004 or mdx:BTO20_22480 or mgro:FZ046_10940 or msm:MSMEG_5185 or myv:G155_24180 or myv:G155_26220 or mva:Mvan_4253 or dex:HWD60_13890 or myn:MyAD_23665 or mft:XA26_11260 or bcew:DM40_5492 or mit:OCO_13380 or msm:MSMEG_1390 or mgi:Mflv_2036 or psee:FRP1_08495 or mjd:JDM601_3397 or mye:AB431_01850 or myv:G155_11180 or mgro:FZ046_18455 or mgro:FZ046_24720 or myn:MyAD_22515 or mgro:FZ046_23880.
- (5Z)-7-carboxy-3-oxohept-5-enoyl-CoA + CoA <-> Acetyl-CoA + 5-Carboxy-2-pentenoyl-CoA in the cytosol. 3-oxo-5,6-dehydrosuberyl-CoA thiolase (EC 2.3.1.16), encoded by msa:Mycsm_02102 or pseq:AD006_31960 or sacg:FDZ84_16865 or myn:MyAD_17810 or psuu:Psuf_001480 or aoi:AORI_2881 or aalg:AREALGSMS7_02917 or nsr:NS506_04041 or nsr:NS506_04042 or mfj:MFLOJ_57770 or amq:AMETH_0949 or rhod:AOT96_33380.
- NAD + CoA + Acetaldehyde <-> NADH + Acetyl-CoA + H+ in the cytosol. Acetaldehyde Dehydrogenase (Acetylating) (EC 1.2.1.10), encoded by mft:XA26_08860 or mll:B1R94_19670 or mdu:MDUV_31790.
- Acetyl-CoA + Succinyl-CoA <-> 3-Oxoadipyl-CoA + CoA in the cytosol. Succinyl-CoA:acetyl-CoA C-acyltransferase (EC 2.3.1.-, 2.3.1.16, 2.3.1.174), encoded by myv:G155_23055 or mmc:Mmcs_1769 or mgo:AFA91_24820 or mcb:Mycch_4905 or myv:G155_12420 or mcb:Mycch_3645 or acom:CEW83_16100 or myv:G155_22575.
- NAD + (3S)-3-Hydroxyadipyl-CoA <-> NADH + H+ + 3-Oxoadipyl-CoA in the cytosol. 3-Hydroxyadipyl-Coa Dehydrogenase (EC 1.1.1.157, 1.1.1.35), encoded by mab:MAB_0904 or mab:MAB_4094c or mft:XA26_11260.
- 2-Oxepin-2(3H)-ylideneacetyl-CoA -> 2-(1,2-Epoxy-1,2-dihydrophenyl)acetyl-CoA in the cytosol. 2-(1,2-Epoxy-1,2-Dihydrophenyl)Acetyl-Coa Isomerase (EC 5.3.3.18), encoded by msa:Mycsm_02102 or pseq:AD006_31960 or sacg:FDZ84_16865 or myn:MyAD_17810 or psuu:Psuf_001480 or aoi:AORI_2881 or aalg:AREALGSMS7_02917 or nsr:NS506_04041 or nsr:NS506_04042 or mfj:MFLOJ_57770 or amq:AMETH_0949 or rhod:AOT96_33380.
- (E)-Cinnamate + NADH + O2 + H+ -> cis-3-(3-Carboxyethenyl)-3,5-cyclohexadiene-1,2-diol + NAD in the cytosol. trans-Cinnamate,NADH:oxygen oxidoreductase (2,3-hydroxylating) (EC 1.14.12.19), encoded by mter:4434518_03871 or mdx:BTO20_34020 or amq:AMETH_4495 or goc:CXX93_01790 or msm:MSMEG_3594 or mgro:FZ046_11320.
- 2-Hydroxy-6-ketononatrienedioate + H2O -> Oxopent-4-enoate + H+ + Fumarate in the cytosol. 2-hydroxy-6-ketononotrienedioate hydrolase (EC 3.7.1.-, 3.7.1.14), encoded by tcu:Tcur_3522 or mmc:Mmcs_3688 or bfz:BAU07_03835 or lpil:LIP_0242.
- Oxopent-4-enoate + H2O <-> 4-Hydroxy-2-oxovalerate in the cytosol. 2-oxopent-4-enoate hydratase (EC 4.2.1.80), encoded by mcht:MCHIJ_19780 or nfa:NFA_30420.
- Pyruvate + Acetaldehyde <-> 4-Hydroxy-2-oxovalerate in the cytosol. 4-Hydroxy-2-Oxopentanoate Pyruvate-Lyase (Acetaldehyde-Forming) (EC 4.1.3.39), encoded by mft:XA26_08870 or mft:XA26_21640.
- 2-Hydroxy-6-oxonona-2,4-diene-1,9-dioate + H2O -> Succinate + H+ + Oxopent-4-enoate in the cytosol. 2-Hydroxy-6-Oxonona-2,4-Diene-1,9-Dioate Succinylhydrolase (EC 3.7.1.-, 3.7.1.14), encoded by tcu:Tcur_3522 or mmc:Mmcs_3688 or bfz:BAU07_03835 or lpil:LIP_0242.
- NADH + H+ + (E)-Cinnamate <-> Phenylpropanoate + NAD in the cytosol. Phenylpropanoate:NAD+ delta2-oxidoreductase (EC 1.3.1.31), encoded by tez:BKM78_01835 or jde:Jden_1587.
- Phenylpropanoate + NADH + O2 + H+ -> cis-3-(3-carboxyethyl)-3,5-cyclohexadiene-1,2-diol + NAD in the cytosol. 3-phenylpropanoate,NADH:oxygen oxidoreductase (2,3-hydroxylating) (EC 1.14.12.19), encoded by mter:4434518_03871 or mdx:BTO20_34020 or amq:AMETH_4495 or goc:CXX93_01790 or msm:MSMEG_3594 or mgro:FZ046_11320.
- L-Glutamate + Phenylpyruvate <-> 2-Oxoglutarate + L-Phenylalanine in the cytosol. Phenylalanine Transaminase (EC 2.6.1.1, 2.6.1.5, 2.6.1.57), encoded by mgo:AFA91_04085 or mrh:MycrhN_0649 or mgo:AFA91_23845 or tmr:Tmar_0353 or mdx:BTO20_13190.
- Tetrahydrobiopterin + O2 + L-Phenylalanine -> H2O + L-Tyrosine + Dihydrobiopterin in the cytosol. L-Phenylalanine,Tetrahydrobiopterin:Oxygen Oxidoreductase (4-Hydroxylating) (EC 1.14.16.1), encoded by mdx:BTO20_16865.
- O2 + L-Phenylalanine -> H2O + CO2 + 2-Phenylacetamide in the cytosol. L-Phenylalanine:Oxygen Oxidoreductase (Decarboxylating) (EC 1.11.1.21, 1.11.1.7, 1.13.12.9), encoded by mdx:BTO20_02385.
- H2O + H+ + 2-Phenylacetamide <-> NH3 + PACT in the cytosol. 2-phenylacetamide amidohydrolase (EC 3.5.1.4), encoded by fbt:D770_25305 or lagg:B0E33_10030 or mhas:MHAS_02538 or mphl:MPHLCCUG_03463 or mrh:MycrhN_1728 or msa:Mycsm_04812 or nah:F5544_36215.
- PACT + ATP + CoA -> PPi + AMP + Phenylacetyl-CoA + 2 H+ in the cytosol. Phenylacetate-Coa Ligase (EC 6.2.1.30), encoded by dwd:DSCW_47150 or dov:DSCO28_35770.
- NADPH + O2 + H+ + Phenylacetyl-CoA -> 2-(1,2-Epoxy-1,2-dihydrophenyl)acetyl-CoA + H2O + NADP in the cytosol. Phenylacetyl-Coa:Oxygen Oxidoreductase (1,2-Epoxidizing) (EC 1.14.13.149), encoded by aeb:C6I20_03080 or pcp:JM49_06250 or ndk:I601_2864 or kfl:Kfla_2974 or samy:DB32_005349 or psem:TO66_25520 or npn:JI59_20045.
- 2 Chinone + H2O + Phenylacetyl-CoA <-> Phenylglyoxylyl-CoA + 2 Quinol in the cytosol. phenylacetyl-CoA:quinone oxidoreductase (EC 1.17.5.1), encoded by cari:FNU76_15275.
- H2O + Phenylglyoxylyl-CoA -> Benzoylformate + CoA + H+ in the cytosol. phenylglyoxylyl-CoA hydrolase (EC 3.1.2.25), encoded by cari:FNU76_15275.
- H2O + Phenylacetyl-CoA -> 2-phenylacetate + CoA + H+ in the cytosol. R09840 (EC 3.1.2.-), encoded by drt:Dret_0328.
- alpha-Tolualdehyde + H2O + NAD <-> NADH + H+ + PACT in the cytosol. Aldehyde Dehydrogenase (Phenylacetaldehyde, Nad) (EC 1.2.1.39, 1.2.1.5), encoded by mcht:MCHIJ_07740 or roa:Pd630_LPD05887 or mdx:BTO20_29525.
- H2O + NADP + alpha-Tolualdehyde <-> NADPH + H+ + PACT in the cytosol. Aldehyde:NADP+ oxidoreductase (EC 1.2.1.5), encoded by roa:Pd630_LPD05887.
- Phenethylamine + H2O + O2 -> NH3 + H2O2 + alpha-Tolualdehyde in the cytosol. Aminephen-Rxn.P (EC 1.4.3.21, 1.4.3.4, 1.4.3.6), encoded by miz:BAB75_24075 or mft:XA26_34530 or mdx:BTO20_29515.
- NADH + H+ + alpha-Tolualdehyde <-> 2-phenylethanol + NAD in the cytosol. Phenylethylalcohol:NAD+ oxidoreductase (EC 1.1.1.1, 1.1.1.90), encoded by mgro:FZ046_14395.
- Hippurate + H2O <-> Benzoate + Glycine in the cytosol. N-Benzoylglycine amidohydrolase (EC 3.5.1.32), encoded by acio:EAG14_05125 or bur:Bcep18194_B2598.
- Dihydro-3-coumaric acid + NADH + O2 + H+ -> 2,3-Dihydroxyphenylpropanoate + H2O + NAD in the cytosol. 3-(3-Hydroxyphenyl)Propanoate,Nadh:Oxygen Oxidoreductase (2-Hydroxylating) (EC 1.14.13.127), encoded by msa:Mycsm_02399 or roo:G5S37_12710 or bac:BamMC406_0905 or fal:FRAAL2565 or mdx:BTO20_24350.
- 3-Coumaric acid + NADH + O2 + H+ -> 2,3-dihydroxicinnamic acid + H2O + NAD in the cytosol. (2E)-3-(3-Hydroxyphenyl)Prop-2-Enoate,Nadh:Oxygen Oxidoreductase (2-Hydroxylating) (EC 1.14.13.127), encoded by msa:Mycsm_02399 or roo:G5S37_12710 or bac:BamMC406_0905 or fal:FRAAL2565 or mdx:BTO20_24350.
- O2 + Phenylpyruvate -> 2-Hydroxyphenylacetate + CO2 in the cytosol. Phenylpyruvate Dioxygenase (EC 1.13.11.27), encoded by mdx:BTO20_12710.

Genes: dwd:DSCW_47150, dov:DSCO28_35770, tco:Theco_1395, rrs:RoseRS_2965, opr:Ocepr_0065, mcht:MCHIJ_30330, myv:G155_24340, myn:MyAD_21190, mrh:MycrhN_6066, sphm:G432_06305, myv:G155_07005, mrh:MycrhN_0471, sok:D0B54_16600, mter:4434518_04004, mdx:BTO20_22480, mgro:FZ046_10940, msm:MSMEG_5185, myv:G155_24180, myv:G155_26220, mva:Mvan_4253, dex:HWD60_13890, myn:MyAD_23665, mft:XA26_11260, bcew:DM40_5492, mit:OCO_13380, msm:MSMEG_1390, mgi:Mflv_2036, psee:FRP1_08495, mjd:JDM601_3397, mye:AB431_01850, myv:G155_11180, mgro:FZ046_18455, mgro:FZ046_24720, myn:MyAD_22515, mgro:FZ046_23880, aeb:C6I20_03080, pcp:JM49_06250, ndk:I601_2864, kfl:Kfla_2974, samy:DB32_005349, psem:TO66_25520, npn:JI59_20045, msa:Mycsm_02102, pseq:AD006_31960, sacg:FDZ84_16865, myn:MyAD_17810, psuu:Psuf_001480, aoi:AORI_2881, aalg:AREALGSMS7_02917, nsr:NS506_04041, nsr:NS506_04042, mfj:MFLOJ_57770, amq:AMETH_0949, rhod:AOT96_33380, mcht:MCHIJ_07740, roa:Pd630_LPD05887, mdx:BTO20_29525, mter:4434518_03871, mdx:BTO20_34020, amq:AMETH_4495, goc:CXX93_01790, msm:MSMEG_3594, mgro:FZ046_11320, mft:XA26_08860, mll:B1R94_19670, mdu:MDUV_31790, tcu:Tcur_3522, mmc:Mmcs_3688, bfz:BAU07_03835, lpil:LIP_0242, tez:BKM78_01835, jde:Jden_1587, myv:G155_23055, mmc:Mmcs_1769, mgo:AFA91_24820, mcb:Mycch_4905, myv:G155_12420, mcb:Mycch_3645, acom:CEW83_16100, myv:G155_22575, mcht:MCHIJ_19780, nfa:NFA_30420, mft:XA26_08870, mft:XA26_21640, mgo:AFA91_04085, mrh:MycrhN_0649, mgo:AFA91_23845, tmr:Tmar_0353, mdx:BTO20_13190, mab:MAB_0904, mab:MAB_4094c, mdx:BTO20_16865, miz:BAB75_24075, mft:XA26_34530, mdx:BTO20_29515, acio:EAG14_05125, bur:Bcep18194_B2598, mdx:BTO20_02385, msa:Mycsm_02399, roo:G5S37_12710, bac:BamMC406_0905, fal:FRAAL2565, mdx:BTO20_24350, cari:FNU76_15275, fbt:D770_25305, lagg:B0E33_10030, mhas:MHAS_02538, mphl:MPHLCCUG_03463, mrh:MycrhN_1728, msa:Mycsm_04812, nah:F5544_36215, drt:Dret_0328, mgro:FZ046_14395, mdx:BTO20_12710

Subsystem: Phenylalanine metabolism